A KEGG organism pathway
Organism: Thermococcus aciditolerans (Prokaryotes > Archaea > Methanobacteriota > Thermococcus)
Projected from a reference pathway through KEGG orthologs, so not all of it need apply to this organism.

Reactions:
L-Aspartate <=> D-Aspartate (R00491, EC 5.1.1.13). Catalysed by aspartate racemase: FPV09_02125, FPV09_02210.
D-Glutamine => D-Glutamate. D-Glutamine + H2O <=> D-Glutamate + Ammonia (R01579, EC 3.5.1.2). Catalysed by phosphoribosylformylglycinamidine synthase subunit PurQ / glutaminase: purQ (FPV09_07120).

Compounds on the reference map, across all species:
Pyruvate; L-Glutamate; 2-Oxoglutarate; Oxaloacetate; Glycine; L-Alanine; L-Lysine; L-Aspartate; L-Arginine; L-Glutamine; L-Serine; L-Methionine; L-Ornithine; L-Phenylalanine; Acetaldehyde; L-Cysteine; D-Alanine; Putrescine; L-Histidine; L-Proline; Phenylpyruvate; L-Threonine; D-Glutamate; D-Aspartate; 5-Aminopentanoate; 2,5-Dioxopentanoate; D-Ornithine; N-Acetyl-L-glutamate; LL-2,6-Diaminoheptanedioate; meso-2,6-Diaminoheptanedioate; UDP-N-acetylmuramoyl-L-alanyl-D-glutamate; D-Lysine; D-Serine; D-Proline; D-Arginine; D-Cysteine; D-Glutamine; D-Threonine; D-Methionine; D-Alanyl-D-alanine; 5-Amino-2-oxopentanoic acid; Hydroxyproline; 4-Methylthio-2-oxobutanoic acid; Bacitracin; Cadaverine; D-Lombricine; 5-Oxo-D-proline; D-Phenylalanine; N-Phospho-D-lombricine; 6-Amino-2-oxohexanoate; 2-Amino-4-oxopentanoic acid; cis-4-Hydroxy-D-proline; 1-Pyrroline-2-carboxylate; 5-Guanidino-2-oxopentanoate; 5-D-Glutamyl-D-glutamyl-peptide; (2R,4S)-2,4-Diaminopentanoate; O-D-Alanyl-poly(ribitol phosphate); 1-Pyrroline-4-hydroxy-2-carboxylate; D-Alanyl-alanyl-poly(glycerolphosphate); (2R,5S)-2,5-Diaminohexanoate; N-Acetyl-D-phenylalanine; 2-Amino-5-oxohexanoate; Linatine; 2-Oxo-4-hydroxy-5-aminovalerate; Pyrrole-2-carboxylate; D-Histidine; Staphylopine; (2S)-2-Amino-4-{[(1R)-1-carboxy-2-(1H-imidazol-4-yl)ethyl]amino}butanoate; N-Acetyl-D-glutamate

This pathway is D-Amino acid metabolism - Thermococcus aciditolerans.
KEGG pathway them00470
Class: Metabolism > Metabolism of other amino acids

Related pathways:
Glycolysis / Gluconeogenesis; Citrate cycle (TCA cycle); Alanine, aspartate and glutamate metabolism; Glycine, serine and threonine metabolism; Cysteine and methionine metabolism; Lysine biosynthesis; Arginine and proline metabolism; Histidine metabolism; Phenylalanine metabolism; Pyruvate metabolism
